Streptomycin biosynthesis - Streptococcus lutetiensis
KEGG pathway slu00521
Organism: Streptococcus lutetiensis (Prokaryotes > Bacteria > Bacilli > Streptococcus)
Genes are placed on KEGG's reference pathway by orthology. The organism may not use every step.
Class: Metabolism > Biosynthesis of other secondary metabolites

Streptomycin is an aminocyclitol-aminoglycoside antibiotic produced by Streptomyces griseus. Streptomycin consists of aminocyclitol (streptidine), 6-deoxyhexose (streptose), and N-methyl-L-glucosamine moieties, which are formed by independent biosynthetic pathways. All of the moieties are derived from D-glucose. The streptidine moiety is synthesized via myo-inositol, which is then oxidized at C-1 and transaminated to give scyllo-inosamine. After phosphorylation, the compound is transamidinated by arginine. The same procedure is repeated at the C-3 position. The streptose moiety is made from D-glucose via a dTDP-glucose pathway. The exact biosynthetic route for the N-methyl-L-glucosamine moiety is unknown, though the biosynthetic gene cluster have been proposed.

dTDP-L-Rha biosynthesis, Glc-1P => dTDP-L-Rha (module M00793, complete in this genome):
Step 1: D-Glucose 1-phosphate => dTDP-glucose. dTTP + D-Glucose 1-phosphate <=> Diphosphate + dTDP-glucose (R02328, EC 2.7.7.24). Catalysed by glucose-1-phosphate thymidylyltransferase: KE3_0718.
Step 2: dTDP-glucose => dTDP-4-oxo-6-deoxy-D-glucose. dTDP-glucose <=> dTDP-4-oxo-6-deoxy-D-glucose + H2O (R06513, EC 4.2.1.46). Catalysed by dTDP-glucose 4,6-dehydratase: KE3_0720.
Step 3: dTDP-4-oxo-6-deoxy-D-glucose <=> dTDP-4-dehydro-beta-L-rhamnose (R06514, EC 5.1.3.13). Catalysed by dTDP-4-dehydrorhamnose 3,5-epimerase: KE3_0719, KE3_0779.
Step 4: dTDP-4-dehydro-beta-L-rhamnose => dTDP-L-rhamnose. dTDP-L-rhamnose + NADP+ <=> dTDP-4-dehydro-beta-L-rhamnose + NADPH + H+ (R02777, EC 1.1.1.133). Catalysed by dTDP-4-dehydrorhamnose reductase: KE3_0791.

Further reactions:
  D-Glucose 1-phosphate <=> D-Glucose 6-phosphate (R08639, EC 5.4.2.2). Catalysed by phosphoglucomutase: KE3_1045.
  1D-myo-Inositol 3-phosphate => myo-Inositol. 1D-myo-Inositol 3-phosphate + H2O <=> myo-Inositol + Orthophosphate (R01187, EC 3.1.3.25). Catalysed by myo-inositol-1(or 4)-monophosphatase: KE3_1075.
  D-Glucose => D-Glucose 6-phosphate. ATP + D-Glucose <=> ADP + D-Glucose 6-phosphate (R00299, EC 2.7.1.2). Catalysed by glucokinase: KE3_0547.

Modules complete in this genome:
  dTDP-L-Rha biosynthesis, Glc-1P => dTDP-L-Rha (M00793)
